Organism: Arachis duranensis
Source: PlantRegMap
Method: promoter scan with the factor's binding motif, no further support

Genes with the motif in their promoter (1839):
Aradu.00IK1, Aradu.00SPE, Aradu.014C3, Aradu.01A6C, Aradu.01XI9, Aradu.033W0, Aradu.048L3, Aradu.04SFI, Aradu.0508T, Aradu.055UL, Aradu.05LIY, Aradu.068N6, Aradu.069GY, Aradu.075C2, Aradu.07IAJ, Aradu.07VYH, Aradu.08WSJ, Aradu.08X37, Aradu.09ITS, Aradu.09JHP, Aradu.09LLW, Aradu.0FF9Q, Aradu.0G2LP, Aradu.0G686, Aradu.0GP4E,
Aradu.0I06N, Aradu.0I740, Aradu.0IN20, Aradu.0K58L, Aradu.0LP44, Aradu.0N117, Aradu.0NU4V, Aradu.0P7PW, Aradu.0PC6S, Aradu.0PH5I, Aradu.0Q24B, Aradu.0Q76K, Aradu.0QH3E, Aradu.0R2MC, Aradu.0S3RJ, Aradu.0SC6H, Aradu.0SZ74, Aradu.0T5YP, Aradu.0TG7W, Aradu.0U2CS, Aradu.0Y576, Aradu.0Z5GQ, Aradu.10B9L, Aradu.10SXV, Aradu.10V25,
Aradu.10ZFH, Aradu.11MBK, Aradu.11S89, Aradu.142E0, Aradu.142WQ, Aradu.144RM, Aradu.14JGK, Aradu.14KKV, Aradu.14PP5, Aradu.14SYK, Aradu.14VEG, Aradu.161N3, Aradu.1697Q, Aradu.16E7C, Aradu.16YSS, Aradu.170DJ, Aradu.173GL, Aradu.17U50, Aradu.17X94, Aradu.18BLS, Aradu.18DQZ, Aradu.18TLF, Aradu.19HK3, Aradu.19IZS, Aradu.1AA4A,
Aradu.1D34I, Aradu.1D4XY, Aradu.1DT27, Aradu.1E463, Aradu.1FR6L, Aradu.1GT60, Aradu.1HN9G, Aradu.1J68E, Aradu.1JR0I, Aradu.1L0CE, Aradu.1L2DQ, Aradu.1LE3M, Aradu.1LR6R, Aradu.1M9DY, Aradu.1MJ26, Aradu.1NB2G, Aradu.1RK1Y, Aradu.1RQ4M, Aradu.1RW4Q, Aradu.1RY2L, Aradu.1S809, Aradu.1SD0Q, Aradu.1T2VN, Aradu.1TE5V, Aradu.1V83A,
Aradu.1VB35, Aradu.1VW6P, Aradu.1W9KV, Aradu.1YE7N, Aradu.1ZX0E, Aradu.206DU, Aradu.20JPA, Aradu.220F8, Aradu.227HP, Aradu.227K7, Aradu.22UP8, Aradu.237HP, Aradu.25H68, Aradu.25H6G, Aradu.25I0S, Aradu.25J3J, Aradu.263JN, Aradu.26MLJ, Aradu.26N74, Aradu.275CP, Aradu.27G8H, Aradu.283GD, Aradu.299JM, Aradu.29ERF, Aradu.29PYU,
Aradu.2B732, Aradu.2B9FT, Aradu.2C28W, Aradu.2D8LG, Aradu.2DE36, Aradu.2G9F1, Aradu.2HW4T, Aradu.2IP37, Aradu.2J3VX, Aradu.2M8T2, Aradu.2N7BF, Aradu.2NE99, Aradu.2PQ5U, Aradu.2QR5U, Aradu.2R68R, Aradu.2RN1W, Aradu.2SV7F, Aradu.2TK6V, Aradu.2U7C1, Aradu.2X4WG, Aradu.2XA08, Aradu.2Y12I, Aradu.2Y5KL, Aradu.2Z3D9, Aradu.2Z8KF,
Aradu.30IM4, Aradu.30PYG, Aradu.30XLB, Aradu.31JVP, Aradu.31ZLJ, Aradu.32JAB, Aradu.3312S, Aradu.33E6H, Aradu.33HIQ, Aradu.33JEZ, Aradu.33LXX, Aradu.34X7X, Aradu.35DKZ, Aradu.35DSW, Aradu.363KS, Aradu.366M2, Aradu.36PJP, Aradu.377X2, Aradu.38MP3, Aradu.394BE, Aradu.39CFF, Aradu.39MPT, Aradu.3A2RD, Aradu.3A52X, Aradu.3C7S0,
Aradu.3DJ3B, Aradu.3E07Q, Aradu.3FV9M, Aradu.3G5UT, Aradu.3GB16, Aradu.3J7Z6, Aradu.3K2CT, Aradu.3L037, Aradu.3LG5X, Aradu.3LJ8U, Aradu.3MD78, Aradu.3N31Q, Aradu.3P5DT, Aradu.3P5HB, Aradu.3Q3JC, Aradu.3Q89L, Aradu.3RL8Y, Aradu.3S1J8, Aradu.3SZ7G, Aradu.3T76C, Aradu.3TN8V, Aradu.3V1BQ, Aradu.3V31S, Aradu.3VR18, Aradu.3W36V,
Aradu.3XI0L, Aradu.4094W, Aradu.40AX1, Aradu.40HH4, Aradu.40NPE, Aradu.41J00, Aradu.41V36, Aradu.42LIU, Aradu.42SQT, Aradu.43D7U, Aradu.43H0L, Aradu.44DMI, Aradu.44GS0, Aradu.44R1C, Aradu.44UVS, Aradu.45HPY, Aradu.465EC, Aradu.470ZP, Aradu.47T7Y, Aradu.47VKV, Aradu.47XL4, Aradu.486U1, Aradu.49YYG, Aradu.4B23U, Aradu.4BB8C,
Aradu.4BM78, Aradu.4BU50, Aradu.4D7E1, Aradu.4DR9N, Aradu.4DZ8A, Aradu.4GP7H, Aradu.4I70C, Aradu.4IV9Z, Aradu.4J11T, Aradu.4J41Q, Aradu.4KE1C, Aradu.4KT3S, Aradu.4MH01, Aradu.4MP6Z, Aradu.4MV8Q, Aradu.4N852, Aradu.4PU4Z, Aradu.4Q4DJ, Aradu.4S1PR, Aradu.4S6IS, Aradu.4SZ53, Aradu.4T0IX, Aradu.4U4BC, Aradu.4V74F, Aradu.4V7WC,
Aradu.4VI0G, Aradu.4VU7R, Aradu.4W183, Aradu.4X77S, Aradu.50C7L, Aradu.51DJW, Aradu.51VSF, Aradu.51XRF, Aradu.5296S, Aradu.52GNW, Aradu.52IU0, Aradu.5324N, Aradu.5330W, Aradu.545W2, Aradu.546FD, Aradu.54VLY, Aradu.55ZSU, Aradu.562RU, Aradu.56CQR, Aradu.56HGP, Aradu.56SP3, Aradu.56TMI, Aradu.57TG1, Aradu.5816Z, Aradu.592LJ,
Aradu.599LW, Aradu.5A4S0, Aradu.5D0RZ, Aradu.5D1IW, Aradu.5D42D, Aradu.5F5TI, Aradu.5F8QQ, Aradu.5I3AZ, Aradu.5J4IV, Aradu.5L500, Aradu.5L85E, Aradu.5LE8X, Aradu.5M3BR, Aradu.5N374, Aradu.5N8JV, Aradu.5NV2Y, Aradu.5Q2QM, Aradu.5Q6E5, Aradu.5Q910, Aradu.5R394, Aradu.5RM9A, Aradu.5S0HA, Aradu.5S87X, Aradu.5SZ9R, Aradu.5V1DP,
Aradu.5VG6J, Aradu.5W209, Aradu.5XQ31, Aradu.5Y1RP, Aradu.5Y8V4, Aradu.5ZT49, Aradu.60Z65, Aradu.61A42, Aradu.61PXE, Aradu.61ZU5, Aradu.62ILE, Aradu.62IYE, Aradu.62JD9, Aradu.63KY1, Aradu.648HW, Aradu.64BNM, Aradu.64KRI, Aradu.65XKD, Aradu.660J9, Aradu.66L0Y, Aradu.66QAM, Aradu.67N8I, Aradu.67R3Z, Aradu.6896W, Aradu.68GT1,
Aradu.68MCI, Aradu.68ZRY, Aradu.69AGR, Aradu.69H8E, Aradu.6A5G6, Aradu.6A6QV, Aradu.6C2IC, Aradu.6CQ40, Aradu.6CS7B, Aradu.6E9ET, Aradu.6EI5D, Aradu.6JI26, Aradu.6L1EK, Aradu.6L233, Aradu.6L75R, Aradu.6M72T, Aradu.6M9JS, Aradu.6NR88, Aradu.6NU8A, Aradu.6P79E, Aradu.6Q0K6, Aradu.6Q7IR, Aradu.6S7NU, Aradu.6T5AB, Aradu.6TJ7C,
Aradu.6U4HQ, Aradu.6VA4U, Aradu.6W1W6, Aradu.6X691, Aradu.6X6HU, Aradu.6ZM4I, Aradu.70R5H, Aradu.70V4M, Aradu.72595, Aradu.72LZF, Aradu.72QL5, Aradu.72V2F, Aradu.73KAY, Aradu.73TIL, Aradu.73U9A, Aradu.75J9J, Aradu.75PQX, Aradu.76095, Aradu.76BA1, Aradu.76H6A, Aradu.76U89, Aradu.76YTI, Aradu.77UQZ, Aradu.787RK, Aradu.78F4Z,
Aradu.78ZXW, Aradu.7947J, Aradu.79L6D, Aradu.7AB5W, Aradu.7BG1Q, Aradu.7CE6B, Aradu.7GF98, Aradu.7H2NF, Aradu.7I15A, Aradu.7JG8Z, Aradu.7JR4N, Aradu.7LK6K, Aradu.7M2ZA, Aradu.7N4IR, Aradu.7NE6B, Aradu.7P0LU, Aradu.7P4X8, Aradu.7P5DH, Aradu.7Q4DG, Aradu.7SV97, Aradu.7U9GT, Aradu.7WV4S, Aradu.7XD0N, Aradu.7XY8V, Aradu.7Y14E,
Aradu.7Y1DW, Aradu.7Z1Y3, Aradu.7Z3JM, Aradu.80298, Aradu.808NS, Aradu.80DIT, Aradu.80ZJN, Aradu.81HER, Aradu.81RLF, Aradu.82IUF, Aradu.82TF8, Aradu.83KXV, Aradu.83N8C, Aradu.84FPB, Aradu.85G1X, Aradu.85GH9, Aradu.85HZZ, Aradu.86IX3, Aradu.87371, Aradu.87D0W, Aradu.87K05, Aradu.87S15, Aradu.883F2, Aradu.8871A, Aradu.88GAJ,
Aradu.88V1K, Aradu.88XP3, Aradu.893EH, Aradu.89AC8, Aradu.89S1X, Aradu.89U38, Aradu.8AT25, Aradu.8B9UA, Aradu.8D1HB, Aradu.8D46F, Aradu.8DA0N, Aradu.8E2ZD, Aradu.8E85U, Aradu.8H45I, Aradu.8L64B, Aradu.8MK7Y, Aradu.8MU6L, Aradu.8P45L, Aradu.8PB60, Aradu.8PQ5Y, Aradu.8R8AW, Aradu.8T1I8, Aradu.8TU5G, Aradu.8U1PN, Aradu.8UL0Z,
Aradu.8V1CQ, Aradu.8V3QK, Aradu.8YR6B, Aradu.8ZH5E, Aradu.90BPT, Aradu.90D6L, Aradu.9143Q, Aradu.929JW, Aradu.939SY, Aradu.93BUT, Aradu.93CE1, Aradu.94FW0, Aradu.94NCU, Aradu.95YVR, Aradu.963JZ, Aradu.96480, Aradu.9702Q, Aradu.970SS, Aradu.97H3I, Aradu.98671, Aradu.98KS9, Aradu.98VQZ, Aradu.998Z1, Aradu.99JLM, Aradu.9AJ25,
Aradu.9AW6M, Aradu.9C166, Aradu.9C9ZX, Aradu.9CT7A, Aradu.9CU4Z, Aradu.9D18Y, Aradu.9D49Q, Aradu.9DJ4L, Aradu.9DS5H, Aradu.9EZ2R, Aradu.9GS4U, Aradu.9HU3G, Aradu.9L9TA, Aradu.9M1GG, Aradu.9MN88, Aradu.9NE6Q, Aradu.9NX2L, Aradu.9P0WV, Aradu.9P822, Aradu.9R41N, Aradu.9R4TF, Aradu.9S6ZF, Aradu.9S9RY, Aradu.9T0WS, Aradu.9U9ZM,
Aradu.9VB4E, Aradu.9VJ86, Aradu.9XI8P, Aradu.9Y1XB, Aradu.9Y8SB, Aradu.A07D4, Aradu.A0W85, Aradu.A136Q, Aradu.A1YT5, Aradu.A21D7, Aradu.A2QA1, Aradu.A2SS4, Aradu.A3AX6, Aradu.A3ZXV, Aradu.A5IW3, Aradu.A5MHD, Aradu.A60ME, Aradu.A6UKY, Aradu.A75ZA, Aradu.A76GU, Aradu.A7NNL, Aradu.A8G7A, Aradu.A8HY7, Aradu.A8KLB, Aradu.A8RZ6,
Aradu.A8VIJ, Aradu.A9M2U, Aradu.A9UGC, Aradu.A9Z84, Aradu.AA6UI, Aradu.ACG3Y, Aradu.ADH9Y, Aradu.AF9K6, Aradu.AG91Q, Aradu.AL6NG, Aradu.AM65N, Aradu.AMB2K, Aradu.ANN7C, Aradu.AP49U, Aradu.APR5V, Aradu.APS1R, Aradu.AQ69N, Aradu.AR19D, Aradu.AU4WK, Aradu.AU6BY, Aradu.AZ535, Aradu.B0BA3, Aradu.B0J2R, Aradu.B0KC5, Aradu.B0REH,
Aradu.B1BB8, Aradu.B1W2E, Aradu.B21Z9, Aradu.B29D3, Aradu.B3QAD, Aradu.B3XFY, Aradu.B49MM, Aradu.B4D1B, Aradu.B5CS7, Aradu.B5E0M, Aradu.B5T68, Aradu.B7E42, Aradu.B7VAG, Aradu.B7YCQ, Aradu.B8B5M, Aradu.B8CGN, Aradu.B8U61, Aradu.B9XZH, Aradu.BA3PZ, Aradu.BA9Z0, Aradu.BAV28, Aradu.BB4JP, Aradu.BC377, Aradu.BD2W3, Aradu.BDC82,
Aradu.BFR7P, Aradu.BG2U6, Aradu.BHB13, Aradu.BI4HI, Aradu.BIZ8F, Aradu.BKX4P, Aradu.BL7MJ, Aradu.BML6W, Aradu.BN3DF, Aradu.BN5YM, Aradu.BNK96, Aradu.BQ41S, Aradu.BQ4S6, Aradu.BQ75L, Aradu.BR4VK, Aradu.BR8JM, Aradu.BSF4U, Aradu.BSG2A, Aradu.BV189, Aradu.BW310, Aradu.BYJ1W, Aradu.BYP3X, Aradu.BZ27F, Aradu.BZ5EZ, Aradu.BZ893,
Aradu.C0B8A, Aradu.C0GKW, Aradu.C0K46, Aradu.C0KGU, Aradu.C0KMT, Aradu.C1EEJ, Aradu.C29LX, Aradu.C2BM8, Aradu.C3IET, Aradu.C4R9R, Aradu.C4TUZ, Aradu.C5BHR, Aradu.C5W7K, Aradu.C6P70, Aradu.C80QS, Aradu.C87QH, Aradu.C8Q2A, Aradu.C8QUK, Aradu.C8ZMR, Aradu.C9UKX, Aradu.CA0F7, Aradu.CA5MI, Aradu.CA6PJ, Aradu.CCG5S, Aradu.CD3QG,
Aradu.CD5NI, Aradu.CE4TZ, Aradu.CE5SH, Aradu.CF9WQ, Aradu.CH0DK, Aradu.CK7PM, Aradu.CKG3H, Aradu.CLD4W, Aradu.CLR4Q, Aradu.CLU1K, Aradu.CLZ5M, Aradu.CMA17, Aradu.CMZ2S, Aradu.CP3UH, Aradu.CQ0KB, Aradu.CRB2F, Aradu.CT012, Aradu.CT0FI, Aradu.CT18S, Aradu.CTD68, Aradu.CTE4G, Aradu.CTQ6E, Aradu.CU1N5, Aradu.CUU39, Aradu.CW450,
Aradu.CX9HG, Aradu.CXH1W, Aradu.CXZ9C, Aradu.D0HA0, Aradu.D0QB6, Aradu.D0YGW, Aradu.D0Z1K, Aradu.D1FGN, Aradu.D1H4Y, Aradu.D1SW8, Aradu.D20L9, Aradu.D24Y8, Aradu.D2A78, Aradu.D4KZD, Aradu.D5P4B, Aradu.D6ELN, Aradu.D6GUD, Aradu.D6WHF, Aradu.D6ZEJ, Aradu.D7HM2, Aradu.D7NQU, Aradu.D7S91, Aradu.D7W41, Aradu.D814J, Aradu.D839C,
Aradu.D89KQ, Aradu.D8A9E, Aradu.D8NDB, Aradu.D8UEG, Aradu.D8WVG, Aradu.D9JNM, Aradu.D9N4K, Aradu.D9Q5D, Aradu.D9XCS, Aradu.DA52Z, Aradu.DA6VK, Aradu.DA7MW, Aradu.DB16L, Aradu.DD3VV, Aradu.DDK47, Aradu.DDP86, Aradu.DFE9K, Aradu.DG5SY, Aradu.DGC2S, Aradu.DGU2A, Aradu.DH9GD, Aradu.DIV9M, Aradu.DJ1C7, Aradu.DK48U, Aradu.DL6VE,
Aradu.DMH0V, Aradu.DQ18A, Aradu.DRT1C, Aradu.DRU4H, Aradu.DSJ49, Aradu.DU5UN, Aradu.DV1EL, Aradu.DV5XC, Aradu.DW8RE, Aradu.DW9IA, Aradu.DWK8Z, Aradu.DX3GL, Aradu.DY3X1, Aradu.DZ2GN, Aradu.DZC43, Aradu.E1338, Aradu.E15MH, Aradu.E1M4X, Aradu.E1TDI, Aradu.E252Y, Aradu.E2869, Aradu.E2BY6, Aradu.E36SP, Aradu.E37Q4, Aradu.E3CYC,
Aradu.E3SP0, Aradu.E4QWS, Aradu.E4SVB, Aradu.E5HY5, Aradu.E62NC, Aradu.E6J8T, Aradu.E72ZJ, Aradu.E742J, Aradu.E7CY7, Aradu.E7E3E, Aradu.E880U, Aradu.E8TZV, Aradu.E95Y0, Aradu.E9V4C, Aradu.EB4A5, Aradu.EC7K7, Aradu.EC99Y, Aradu.EF805, Aradu.EFC5B, Aradu.EG6H7, Aradu.EH0QA, Aradu.EH245, Aradu.EI6YW, Aradu.ELV3Q, Aradu.EM3TI,
Aradu.EN49C, Aradu.EQ3HU, Aradu.EQ9H9, Aradu.EQF60, Aradu.ER175, Aradu.ERR96, Aradu.ET296, Aradu.EU9MI, Aradu.EVW0U, Aradu.EW2BZ, Aradu.EW7PW, Aradu.EW7VN, Aradu.EY119, Aradu.EZ25P, Aradu.EZK0Z, Aradu.EZQ2B, Aradu.F0BNN, Aradu.F12KD, Aradu.F1JZ5, Aradu.F1XZH, Aradu.F23MN, Aradu.F2T53, Aradu.F2VIG, Aradu.F39ZV, Aradu.F3K4J,
Aradu.F4DAN, Aradu.F591F, Aradu.F59F9, Aradu.F5NV3, Aradu.F623P, Aradu.F6ABZ, Aradu.F6TLB, Aradu.F7DPM, Aradu.F8VV9, Aradu.F9D34, Aradu.F9GKE, Aradu.F9PWY, Aradu.FA3GL, Aradu.FA47Y, Aradu.FB389, Aradu.FB5A8, Aradu.FC7NZ, Aradu.FCE0K, Aradu.FCP1P, Aradu.FEQ9B, Aradu.FG1KN, Aradu.FG45A, Aradu.FG7MN, Aradu.FH0S1, Aradu.FH1T2,
Aradu.FH5C7, Aradu.FI2RL, Aradu.FIX8M, Aradu.FJ2MI, Aradu.FJ731, Aradu.FKX4P, Aradu.FNF23, Aradu.FPU8X, Aradu.FR0XG, Aradu.FSK9A, Aradu.FT8D0, Aradu.FT95Y, Aradu.FV1SH, Aradu.FV2AZ, Aradu.FW3IU, Aradu.FW5R5, Aradu.FWH9H, Aradu.FWK6L, Aradu.FXP12, Aradu.FZ3A3, Aradu.FZQ14, Aradu.G07EM, Aradu.G09L8, Aradu.G0AVK, Aradu.G0HGU,
Aradu.G13NV, Aradu.G14KF, Aradu.G14RK, Aradu.G18XJ, Aradu.G1B6G, Aradu.G1M8H, Aradu.G1WQG, Aradu.G28UT, Aradu.G2D0X, Aradu.G2MK0, Aradu.G2TPD, Aradu.G3ADH, Aradu.G3RX1, Aradu.G4RJB, Aradu.G4VEH, Aradu.G5JU6, Aradu.G5UQY, Aradu.G6D7P, Aradu.G6MKB, Aradu.G6NNF, Aradu.G83RZ, Aradu.G8EKB, Aradu.G8QGB, Aradu.G8SGR, Aradu.G98N4,
Aradu.G9WGP, Aradu.GA8V3, Aradu.GAT75, Aradu.GBV5L, Aradu.GD0KI, Aradu.GDG5H, Aradu.GFS4B, Aradu.GFT3R, Aradu.GH6V7, Aradu.GL885, Aradu.GM0TR, Aradu.GM5FM, Aradu.GN9RA, Aradu.GNV5R, Aradu.GQ817, Aradu.GS2C9, Aradu.GSV8K, Aradu.GV26J, Aradu.GV643, Aradu.GVC6C, Aradu.GVV78, Aradu.GW45K, Aradu.GWZ7A, Aradu.GXD1N, Aradu.GZ0CM,
Aradu.GZ2X7, Aradu.GZP3Z, Aradu.H01IG, Aradu.H0FSY, Aradu.H0HJA, Aradu.H122Q, Aradu.H19LX, Aradu.H26ZU, Aradu.H2D6Q, Aradu.H2IIR, Aradu.H2TW1, Aradu.H32L1, Aradu.H43J8, Aradu.H4JTY, Aradu.H5DQ1, Aradu.H5WTM, Aradu.H5ZX3, Aradu.H62ZL, Aradu.H65DT, Aradu.H66HD, Aradu.H6FXW, Aradu.H737S, Aradu.H7KMA, Aradu.H853J, Aradu.H85GS,
Aradu.H8CYD, Aradu.H8G7U, Aradu.H8XMU, Aradu.H96RP, Aradu.H99D5, Aradu.H9CAJ, Aradu.H9L9T, Aradu.H9VE0, Aradu.HB3PH, Aradu.HC115, Aradu.HDS9Y, Aradu.HE8A8, Aradu.HEX80, Aradu.HFF99, Aradu.HFY72, Aradu.HI33E, Aradu.HI40M, Aradu.HIR3E, Aradu.HJ8Q1, Aradu.HK8SG, Aradu.HK8V7, Aradu.HM0P2, Aradu.HM79I, Aradu.HN6JU, Aradu.HNS4U,
Aradu.HP2WB, Aradu.HP8S1, Aradu.HPH3M, Aradu.HR1U2, Aradu.HR9H4, Aradu.HS65R, Aradu.HS8BJ, Aradu.HT8Q0, Aradu.HU5GE, Aradu.HU8UH, Aradu.HU9IA, Aradu.HW2NL, Aradu.HW67P, Aradu.HWP1N, Aradu.HY1E7, Aradu.HY7TP, Aradu.HZ14S, Aradu.HZN1J, Aradu.I10GE, Aradu.I113R, Aradu.I1CUI, Aradu.I1DRB, Aradu.I1NE5, Aradu.I2H6I, Aradu.I2JCI,
Aradu.I4CZN, Aradu.I4VPY, Aradu.I5R4Z, Aradu.I64P1, Aradu.I7BHM, Aradu.I89KT, Aradu.I8CUJ, Aradu.I8GKQ, Aradu.I957I, Aradu.IA52W, Aradu.IA6VW, Aradu.IBN7N, Aradu.IG9XW, Aradu.IIT7A, Aradu.IK6JB, Aradu.IKV4V, Aradu.IMA2F, Aradu.IMD7X, Aradu.IR1JZ, Aradu.IR93R, Aradu.IRK1D, Aradu.IS3JX, Aradu.ISV8J, Aradu.IT3Y7, Aradu.ITD43,
Aradu.IU8VU, Aradu.IV50U, Aradu.IVG3B, Aradu.IW7Z9, Aradu.IW9Q8, Aradu.IX7BW, Aradu.IX7GB, Aradu.IY51P, Aradu.IY69R, Aradu.IY9AI, Aradu.J1AAV, Aradu.J1S90, Aradu.J2107, Aradu.J25QE, Aradu.J29NK, Aradu.J2GBI, Aradu.J2IBJ, Aradu.J37LH, Aradu.J3GJ6, Aradu.J3J8L, Aradu.J4TMA, Aradu.J5HSK, Aradu.J5N9U, Aradu.J5QCI, Aradu.J5XVH,
Aradu.J65WG, Aradu.J6CFF, Aradu.J6GHV, Aradu.J6XYM, Aradu.J7N5K, Aradu.J7TMC, Aradu.J7Y5Y, Aradu.J8U59, Aradu.J8XT5, Aradu.J94LY, Aradu.J9NH8, Aradu.JB39Y, Aradu.JBM4A, Aradu.JD1N0, Aradu.JD5P9, Aradu.JF1HA, Aradu.JF5TT, Aradu.JFR2C, Aradu.JGH8M, Aradu.JI81D, Aradu.JIZ5T, Aradu.JK8QK, Aradu.JK93I, Aradu.JL25Y, Aradu.JL2G6,
Aradu.JL6TA, Aradu.JM1K2, Aradu.JMQ30, Aradu.JN6K5, Aradu.JQ50R, Aradu.JQL2M, Aradu.JR9IZ, Aradu.JSU3S, Aradu.JT2FZ, Aradu.JU0M9, Aradu.JV05Y, Aradu.JX2JS, Aradu.K0KTY, Aradu.K0Y9B, Aradu.K119F, Aradu.K1VWY, Aradu.K1YST, Aradu.K3GWY, Aradu.K3YEA, Aradu.K41GB, Aradu.K41I0, Aradu.K4GSH, Aradu.K4JIK, Aradu.K4NXS, Aradu.K4TW5,
Aradu.K4UMD, Aradu.K5JU4, Aradu.K5WSC, Aradu.K5XZD, Aradu.K6Y5R, Aradu.K7K8B, Aradu.K7QWY, Aradu.K81IQ, Aradu.K83L7, Aradu.K8DY2, Aradu.K8F9G, Aradu.K8LBG, Aradu.K9HT3, Aradu.K9JVY, Aradu.KA3Z7, Aradu.KB85J, Aradu.KD1XS, Aradu.KDH0U, Aradu.KDN7B, Aradu.KE2BF, Aradu.KEG9Z, Aradu.KG76E, Aradu.KIZ8T, Aradu.KL7YG, Aradu.KM0LY,
Aradu.KM6IR, Aradu.KNV7E, Aradu.KPU9Q, Aradu.KQ3G2, Aradu.KR2M4, Aradu.KV3DB, Aradu.KW0UC, Aradu.KW8L6, Aradu.KWB3K, Aradu.KWW2U, Aradu.KXE48, Aradu.KY78Q, Aradu.KYH1L, Aradu.L0CHF, Aradu.L0ZIY, Aradu.L18YW, Aradu.L251S, Aradu.L2QMC, Aradu.L3NMB, Aradu.L3XMS, Aradu.L51KP, Aradu.L5IHI, Aradu.L5LGV, Aradu.L66NF, Aradu.L6MX4,
Aradu.L73E9, Aradu.L7C00, Aradu.L7ERT, Aradu.L7RKI, Aradu.L7XAF, Aradu.L82NR, Aradu.L8FLE, Aradu.L8VRB, Aradu.L92HL, Aradu.L9J8Y, Aradu.L9SHV, Aradu.L9ZQ2, Aradu.LB3JW, Aradu.LB6JY, Aradu.LB7M3, Aradu.LBT1F, Aradu.LC1QH, Aradu.LD1MJ, Aradu.LFN02, Aradu.LGZ89, Aradu.LH590, Aradu.LJ153, Aradu.LJC5T, Aradu.LL342, Aradu.LN2WH,
Aradu.LR2WR, Aradu.LSK26, Aradu.LU25J, Aradu.LU9L5, Aradu.LV0E1, Aradu.LW2WT, Aradu.LX7AK, Aradu.LYQ7W, Aradu.LYR4P, Aradu.LYT92, Aradu.LZ6ZA, Aradu.LZK6A, Aradu.M08CJ, Aradu.M1BLH, Aradu.M1DF2, Aradu.M206V, Aradu.M2A53, Aradu.M2GYQ, Aradu.M2PEK, Aradu.M38D2, Aradu.M3MXB, Aradu.M3UGJ, Aradu.M49FZ, Aradu.M49GJ, Aradu.M4KBT,
Aradu.M4KBY, Aradu.M5317, Aradu.M6A79, Aradu.M6FRQ, Aradu.M6KZ6, Aradu.M740Z, Aradu.M79MW, Aradu.M7J07, Aradu.M7W99, Aradu.M7ZJJ, Aradu.M8JHF, Aradu.M8RMT, Aradu.M953W, Aradu.MA4F6, Aradu.MA69I, Aradu.MA9YS, Aradu.MCS71, Aradu.MD540, Aradu.MD6LF, Aradu.ME3VG, Aradu.ME61T, Aradu.ME9L4, Aradu.MH3IV, Aradu.MIN9E, Aradu.MJ7TV,
Aradu.ML4Y0, Aradu.ML9JR, Aradu.MLD7J, Aradu.MM04T, Aradu.MM1J3, Aradu.MM1TL, Aradu.MML9J, Aradu.MMZ7F, Aradu.MP2DM, Aradu.MP2U2, Aradu.MSX28, Aradu.MU0PR, Aradu.MU8XK, Aradu.MVR0Y, Aradu.MVY6S, Aradu.MW11Y, Aradu.MX2L0, Aradu.MXM5H, Aradu.MY53P, Aradu.MY7N8, Aradu.MYH5B, Aradu.N0A9V, Aradu.N1KEX, Aradu.N2ER6, Aradu.N2FR7,
Aradu.N2IL4, Aradu.N2VZY, Aradu.N3E1R, Aradu.N4NAQ, Aradu.N4WED, Aradu.N5EXG, Aradu.N6BH1, Aradu.N6FMH, Aradu.N6W6K, Aradu.N741F, Aradu.N7C89, Aradu.N7L1J, Aradu.N80MH, Aradu.N93Y5, Aradu.N9ISK, Aradu.N9WXW, Aradu.NA64A, Aradu.NA9YP, Aradu.NBA2I, Aradu.NC53W, Aradu.NC7NS, Aradu.NF293, Aradu.NF9J9, Aradu.NIF1M, Aradu.NJ2WV,
Aradu.NJS29, Aradu.NK0QH, Aradu.NKJ9K, Aradu.NKY79, Aradu.NL2WD, Aradu.NMH7B, Aradu.NNU0Y, Aradu.NPL4W, Aradu.NR0RE, Aradu.NR3XC, Aradu.NR7PT, Aradu.NS07L, Aradu.NS576, Aradu.NU4UJ, Aradu.NU4XB, Aradu.NU7GQ, Aradu.NVC5P, Aradu.NW6A6, Aradu.NWE43, Aradu.NX218, Aradu.NX7AF, Aradu.NXM6F, Aradu.NZM5S, Aradu.NZV39, Aradu.P13KG,
Aradu.P1DCU, Aradu.P2B76, Aradu.P31HB, Aradu.P34AE, Aradu.P3BR9, Aradu.P47M2, Aradu.P4JL0, Aradu.P4NS0, Aradu.P4XEI, Aradu.P5027, Aradu.P54FB, Aradu.P58HN, Aradu.P5H21, Aradu.P5VH9, Aradu.P635R, Aradu.P6A1G, Aradu.P6XC8, Aradu.P73FJ, Aradu.P778G, Aradu.P79Z0, Aradu.P7A87, Aradu.P7I94, Aradu.P7XGK, Aradu.P89CD, Aradu.P8EDM,
Aradu.P8VXJ, Aradu.P9XN0, Aradu.PAY1F, Aradu.PBY17, Aradu.PDE02, Aradu.PDM89, Aradu.PDT1H, Aradu.PE3WU, Aradu.PE481, Aradu.PFK90, Aradu.PHA3J, Aradu.PHM8Q, Aradu.PHY21, Aradu.PHY87, Aradu.PI7D5, Aradu.PJ4TM, Aradu.PJB9Y, Aradu.PM81Q, Aradu.PQ7AH, Aradu.PQ9B4, Aradu.PR2BP, Aradu.PR6R0, Aradu.PU1U8, Aradu.PVH6K, Aradu.PW6QG,
Aradu.PX793, Aradu.PXM5A, Aradu.PY3JL, Aradu.PY4IT, Aradu.PYT5N, Aradu.Q011E, Aradu.Q01FG, Aradu.Q03S6, Aradu.Q04UM, Aradu.Q0NF8, Aradu.Q0XNV, Aradu.Q1JIJ, Aradu.Q1RM3, Aradu.Q1VD6, Aradu.Q22GT, Aradu.Q2I1J, Aradu.Q2L33, Aradu.Q2MLB, Aradu.Q2T2Z, Aradu.Q2YJW, Aradu.Q344D, Aradu.Q383D, Aradu.Q3EMG, Aradu.Q3XCN, Aradu.Q4JCR,
Aradu.Q4LZ3, Aradu.Q5XDE, Aradu.Q80P2, Aradu.Q82AP, Aradu.Q8BX0, Aradu.Q926U, Aradu.Q9NGN, Aradu.QA4XY, Aradu.QA920, Aradu.QAV8U, Aradu.QB41L, Aradu.QBL3J, Aradu.QC0V1, Aradu.QCB6Z, Aradu.QDB5N, Aradu.QDG12, Aradu.QE1YJ, Aradu.QIF4L, Aradu.QIZ9S, Aradu.QJR57, Aradu.QKN26, Aradu.QM1YM, Aradu.QMP78, Aradu.QQF5Y, Aradu.QRR0B,
Aradu.QS6FI, Aradu.QT2F6, Aradu.QT9TX, Aradu.QTB5P, Aradu.QU7YZ, Aradu.QV14S, Aradu.QV4X1, Aradu.QV7H5, Aradu.QVJ1Y, Aradu.QW40W, Aradu.QXA3H, Aradu.QY04N, Aradu.R03U5, Aradu.R07DC, Aradu.R1BYD, Aradu.R1DHB, Aradu.R1FC6, Aradu.R1GIP, Aradu.R27H7, Aradu.R2TG0, Aradu.R2WCM, Aradu.R2YBN, Aradu.R3US5, Aradu.R44P3, Aradu.R48AD,
Aradu.R4P73, Aradu.R4T8V, Aradu.R6KHS, Aradu.R6QT2, Aradu.R7GNF, Aradu.R8075, Aradu.R8ADM, Aradu.R8DL2, Aradu.R8LP2, Aradu.R8WWM, Aradu.R94HJ, Aradu.R95HC, Aradu.R9A82, Aradu.R9MQN, Aradu.R9TCK, Aradu.RA27D, Aradu.RA5V5, Aradu.RA6LE, Aradu.RAP3E, Aradu.RAS9Y, Aradu.RAU0W, Aradu.RDA13, Aradu.RG31X, Aradu.RGQ39, Aradu.RH32I,
Aradu.RI35R, Aradu.RIP74, Aradu.RMF67, Aradu.RMY89, Aradu.RQ2PL, Aradu.RQF3U, Aradu.RQN2P, Aradu.RR1FI, Aradu.RS206, Aradu.RS38S, Aradu.RT4UG, Aradu.RTJ96, Aradu.RU1MG, Aradu.RU2Q6, Aradu.RUG4Z, Aradu.RV0AJ, Aradu.RV5FT, Aradu.RW5KN, Aradu.RW9W8, Aradu.RX3FZ, Aradu.RYC13, Aradu.S0GBA, Aradu.S0P0R, Aradu.S0YMC, Aradu.S1IG7,
Aradu.S1JI9, Aradu.S1SEC, Aradu.S38BN, Aradu.S3B69, Aradu.S3GXY, Aradu.S4246, Aradu.S5NJT, Aradu.S5QNF, Aradu.S5W17, Aradu.S7PJI, Aradu.S7XPZ, Aradu.S8EBU, Aradu.S8SMF, Aradu.S8Y3J, Aradu.S8ZTL, Aradu.S9VTT, Aradu.SB1T5, Aradu.SD5GW, Aradu.SE8E9, Aradu.SH1QV, Aradu.SI5DF, Aradu.SIK94, Aradu.SJ6MW, Aradu.SL7YW, Aradu.SQ8NZ,
Aradu.SRY7A, Aradu.SS4KQ, Aradu.SS6EF, Aradu.SS76M, Aradu.SS90F, Aradu.SSR1K, Aradu.SW0JN, Aradu.SX71U, Aradu.SYE5N, Aradu.T02A4, Aradu.T0KLB, Aradu.T0VC2, Aradu.T12I0, Aradu.T18RE, Aradu.T1B7N, Aradu.T1ZHN, Aradu.T2UPF, Aradu.T44LE, Aradu.T50NW, Aradu.T55NY, Aradu.T5EIW, Aradu.T5WK3, Aradu.T63XH, Aradu.T66V7, Aradu.T7JRT,
Aradu.T7M3D, Aradu.T7MX5, Aradu.T7WLR, Aradu.T8QJB, Aradu.T8UW4, Aradu.TA25T, Aradu.TAF27, Aradu.TB2PX, Aradu.TBC3N, Aradu.TBD8B, Aradu.TBV51, Aradu.TCG3R, Aradu.TEG8A, Aradu.TEL0Q, Aradu.TF0TM, Aradu.TG6JS, Aradu.TIB36, Aradu.TIU03, Aradu.TK9TC, Aradu.TKK59, Aradu.TLG7W, Aradu.TLI73, Aradu.TN13P, Aradu.TNF33, Aradu.TNF8W,
Aradu.TNI2G, Aradu.TP7W2, Aradu.TR88D, Aradu.TRK15, Aradu.TT5YU, Aradu.TT7W3, Aradu.TTC2Y, Aradu.TV3WI, Aradu.TVQ04, Aradu.TWF79, Aradu.TWP4N, Aradu.TZP0J, Aradu.U00EF, Aradu.U0KK7, Aradu.U1A8I, Aradu.U1EC3, Aradu.U1XFT, Aradu.U28DN, Aradu.U2CEK, Aradu.U2E6P, Aradu.U2USQ, Aradu.U2YMJ, Aradu.U37VI, Aradu.U3ACN, Aradu.U3RQV,
Aradu.U3XLT, Aradu.U4EKF, Aradu.U4EUM, Aradu.U4RIV, Aradu.U5BRX, Aradu.U5CVT, Aradu.U5EYY, Aradu.U5F9L, Aradu.U5MX6, Aradu.U677M, Aradu.U6MQJ, Aradu.U795Q, Aradu.U7IGL, Aradu.U7NFP, Aradu.U87BV, Aradu.U8TGW, Aradu.U9AKX, Aradu.U9CZ6, Aradu.U9E9K, Aradu.UA815, Aradu.UB1WP, Aradu.UB2GM, Aradu.UB3C3, Aradu.UBA1Y, Aradu.UBS58,
Aradu.UCP5H, Aradu.UD9GA, Aradu.UDE5G, Aradu.UE0ET, Aradu.UE0GH, Aradu.UFC3R, Aradu.UHQ7N, Aradu.UI9VM, Aradu.UJ5WJ, Aradu.UKP00, Aradu.UKY8R, Aradu.UL3Q1, Aradu.UL8F2, Aradu.UM6GV, Aradu.UM7TW, Aradu.UPF3X, Aradu.UPS4N, Aradu.UPY7V, Aradu.UQP2V, Aradu.UR0EA, Aradu.UR4Y0, Aradu.URZ86, Aradu.UT3KR, Aradu.UTN3K, Aradu.UUA45,
Aradu.UWB88, Aradu.UX2B6, Aradu.UXK5V, Aradu.UXU4V, Aradu.UY34R, Aradu.UYV4P, Aradu.V03DR, Aradu.V0C7N, Aradu.V0J59, Aradu.V21TB, Aradu.V2JDX, Aradu.V2KKS, Aradu.V2LNW, Aradu.V2M80, Aradu.V32T3, Aradu.V33RZ, Aradu.V37F6, Aradu.V3HC5, Aradu.V3I9N, Aradu.V40FE, Aradu.V439N, Aradu.V48YN, Aradu.V4H98, Aradu.V4L4B, Aradu.V56CC,
Aradu.V5NSB, Aradu.V5SB4, Aradu.V638G, Aradu.V6MYN, Aradu.V6S85, Aradu.V6U0W, Aradu.V72BH, Aradu.V7DVH, Aradu.V7EH0, Aradu.V824B, Aradu.V912X, Aradu.VAC7G, Aradu.VAW6K, Aradu.VB4H3, Aradu.VBL0N, Aradu.VCS4Q, Aradu.VD0LU, Aradu.VDW04, Aradu.VF0WJ, Aradu.VG5D2, Aradu.VJ0SY, Aradu.VJ5DM, Aradu.VJ5P8, Aradu.VJQ99, Aradu.VK3QU,
Aradu.VK4DU, Aradu.VL8NS, Aradu.VNC99, Aradu.VNI34, Aradu.VQ6B4, Aradu.VR44R, Aradu.VS3UG, Aradu.VS85S, Aradu.VT1Y0, Aradu.VT4EH, Aradu.VU792, Aradu.VU8BB, Aradu.VXB34, Aradu.VXK5T, Aradu.VY2KK, Aradu.VZQ0N, Aradu.W05QX, Aradu.W0GKN, Aradu.W0GZN, Aradu.W0TET, Aradu.W0WNS, Aradu.W11AH, Aradu.W1GIR, Aradu.W1RJK, Aradu.W20Z3,
Aradu.W25Y7, Aradu.W37S8, Aradu.W3BNI, Aradu.W3HAE, Aradu.W3Q5D, Aradu.W3VUI, Aradu.W4C7I, Aradu.W4RTP, Aradu.W5E61, Aradu.W612G, Aradu.W88FU, Aradu.W8V2M, Aradu.W97DG, Aradu.W9JF8, Aradu.W9MLN, Aradu.W9Q7M, Aradu.W9VCT, Aradu.WA9YH, Aradu.WAR3T, Aradu.WBD6L, Aradu.WC9V5, Aradu.WD2YS, Aradu.WDQ7I, Aradu.WDU9W, Aradu.WEF01,
Aradu.WEZ9F, Aradu.WG391, Aradu.WGJ9L, Aradu.WH0UE, Aradu.WH1XA, Aradu.WHS6B, Aradu.WIC61, Aradu.WK1H7, Aradu.WK52B, Aradu.WK5VL, Aradu.WLB92, Aradu.WP30A, Aradu.WQI5W, Aradu.WS1M9, Aradu.WSD04, Aradu.WTA1F, Aradu.WTB39, Aradu.WUY5N, Aradu.WV2AU, Aradu.WWR6N, Aradu.WY83G, Aradu.WYR1J, Aradu.WZM73, Aradu.X05V0, Aradu.X07AI,
Aradu.X0D1J, Aradu.X0RNL, Aradu.X1IG8, Aradu.X1TYZ, Aradu.X24K9, Aradu.X31AQ, Aradu.X34WV, Aradu.X3HVV, Aradu.X4KI4, Aradu.X56UA, Aradu.X5CSZ, Aradu.X62Q9, Aradu.X6C11, Aradu.X6QN1, Aradu.X6Z5F, Aradu.X7XG2, Aradu.X7Z8C, Aradu.X8SXD, Aradu.X9JNN, Aradu.X9N95, Aradu.X9PNA, Aradu.XA20N, Aradu.XA4Z5, Aradu.XA7KS, Aradu.XC1WF,
Aradu.XC65D, Aradu.XDM9G, Aradu.XE5AY, Aradu.XE8WZ, Aradu.XF6CH, Aradu.XJM2L, Aradu.XJY61, Aradu.XP8IA, Aradu.XQ4U7, Aradu.XR2E8, Aradu.XR559, Aradu.XR6FZ, Aradu.XS31R, Aradu.XU97Z, Aradu.XY8KB, Aradu.XYJ0G, Aradu.XZC8H, Aradu.XZG8N, Aradu.Y1RGP, Aradu.Y23WY, Aradu.Y2BEF, Aradu.Y2F4W, Aradu.Y2Y19, Aradu.Y3FGT, Aradu.Y3XGB,
Aradu.Y3ZLE, Aradu.Y48CE, Aradu.Y49L2, Aradu.Y4C1I, Aradu.Y4L19, Aradu.Y4NNN, Aradu.Y54CT, Aradu.Y5JUW, Aradu.Y6B5H, Aradu.Y6DMI, Aradu.Y6NXB, Aradu.Y7AZ5, Aradu.Y7TD6, Aradu.Y9JNS, Aradu.Y9KF9, Aradu.YB0RJ, Aradu.YBK6Q, Aradu.YC3N7, Aradu.YC3RY, Aradu.YD29Q, Aradu.YFT5A, Aradu.YG73I, Aradu.YHS2Y, Aradu.YI5CU, Aradu.YIV0C,
Aradu.YJ9R6, Aradu.YK9C7, Aradu.YKE5U, Aradu.YKT20, Aradu.YL141, Aradu.YM3QI, Aradu.YN49L, Aradu.YP4BX, Aradu.YQG3K, Aradu.YQJ21, Aradu.YSI79, Aradu.YSS6Z, Aradu.YU91J, Aradu.YWN5L, Aradu.YY1U3, Aradu.YY7T6, Aradu.Z0EIQ, Aradu.Z0PKA, Aradu.Z2ZEN, Aradu.Z31WB, Aradu.Z3DCJ, Aradu.Z3Z40, Aradu.Z42ID, Aradu.Z4TL3, Aradu.Z6652,
Aradu.Z67MQ, Aradu.Z6I4Q, Aradu.Z6UH4, Aradu.Z702T, Aradu.Z9F6T, Aradu.Z9KCW, Aradu.Z9Y3L, Aradu.ZBC9A, Aradu.ZBY90, Aradu.ZD7QJ, Aradu.ZEP2Q, Aradu.ZJ0E3, Aradu.ZJ2W7, Aradu.ZL9WT, Aradu.ZM6PA, Aradu.ZM7XB, Aradu.ZML6B, Aradu.ZN9Y3, Aradu.ZP0K0, Aradu.ZP0Z2, Aradu.ZQS8V, Aradu.ZR6A8, Aradu.ZRL2E, Aradu.ZS6PI, Aradu.ZT2TE,
Aradu.ZT9FV, Aradu.ZTB0Y, Aradu.ZTJ6R, Aradu.ZTT42, Aradu.ZU011, Aradu.ZU7PU, Aradu.ZUE9T, Aradu.ZV1K1, Aradu.ZV6IK, Aradu.ZX0TH, Aradu.ZX6BI, Aradu.ZX8WQ, Aradu.ZYH0W, Aradu.ZZ9EE

Regulon: Aradu.K9P9T targets
